# Protein biosynthesis > organelle machinery > mitochondrial ribosome > small ribosomal subunit proteome > component mtRPS9

Organism: Cardamine hirsuta
Source: MapMan bin assignment (PLAZA 5.0)

Genes assigned to this bin (1):
- CARHR157920

Identifier: 17.7.1.2.7
Parent bin: Protein biosynthesis > organelle machinery > mitochondrial ribosome > small ribosomal subunit proteome
